Glutathione biosynthesis in Phaeovulum vinaykumarii

Class: Sulfur metabolism. Proteins placed by automatic annotation (unreviewed entries).

Sub-pathway: glutathione from L-cysteine and L-glutamate
Step 2 of 2: glutathione synthase (EC 6.3.2.3). Genes: gshB (SAMN05421795_102489, A0A1N7L2X0)
  gamma-L-glutamyl-L-cysteine + glycine + ATP = glutathione + ADP + phosphate + H(+) [RHEA:13557]
